PpGpp biosynthesis in Streptomyces marincola

Class: Purine metabolism. Proteins placed by automatic annotation (unreviewed entries).

Sub-pathway: ppGpp from GTP
Step 1 of 2: GTP diphosphokinase (EC 2.7.6.5). Genes: CAG99_25435 (A0A1W7D6G9)
  GTP + ATP = guanosine 3'-diphosphate 5'-triphosphate + AMP [RHEA:22088]
